Target: Samd11
Organism: Mus musculus (translated from human by orthology)
Evidence: text mining, prediction, high-throughput screens or automatic expansion of pathway diagrams; not curated as such by hand
Identifier: J3QN61

Text-mined or predicted regulation:
- Ctcf (Transcriptional repressor CTCF) regulates transcription of Samd11 [PAZAR, DoRothEA confidence D; PMID 20219941, 21795385]
- E2f4 (Transcription factor E2F4) regulates transcription of Samd11 [PAZAR, DoRothEA confidence D; PMID 21247883]
- Ets1 (Protein C-ets-1) regulates transcription of Samd11 [PAZAR, DoRothEA confidence D; PMID 20019798]
- Mitf (Microphthalmia-associated transcription factor) regulates transcription of Samd11 [PAZAR, DoRothEA confidence D; PMID 21258399]
- Transcription factors without a cited paper, each regulates transcription of Samd11: Cebpd, E2f6, Elf1, Esr2, Etv1, Foxp2, Hmgn3, Kdm5b, Klf3, Maz, Mbd3, Mnt, Mycn, Neurod1, Nrf1, Prdm14, Snai2, Sox9, Thap1, Zbtb7a, Znf263 [ReMap, DoRothEA confidence D]; Egr1 [PAZAR, ReMap, DoRothEA confidence B]; Foxa1, Gata3, Sox2, Stat1, Tfap2c [PAZAR, DoRothEA confidence D]; Klf13, Klf9 [JASPAR, ReMap, DoRothEA confidence C]; Smad4 [HOCOMOCO, ReMap, DoRothEA confidence C]; Suz12 [ENCODE-proximal]